# Coenzyme metabolism > iron-sulfur cluster assembly machinery > plastidial SUF system > assembly phase > SUF-BCD scaffold complex

Organism: Salvia bowleyana
Source: MapMan bin assignment (PLAZA 5.0)

Coenzyme metabolism > iron-sulfur cluster assembly machinery > plastidial SUF system > assembly phase > SUF-BCD scaffold complex > component SUF-B (1):
SalBow8G0975

Coenzyme metabolism > iron-sulfur cluster assembly machinery > plastidial SUF system > assembly phase > SUF-BCD scaffold complex > component SUF-D (1):
SalBow1G7584

Identifier: 7.11.1.1.1
Parent bin: Coenzyme metabolism > iron-sulfur cluster assembly machinery > plastidial SUF system > assembly phase
Child terms with annotated genes: Coenzyme metabolism > iron-sulfur cluster assembly machinery > plastidial SUF system > assembly phase > SUF-BCD scaffold complex > component SUF-B (1); Coenzyme metabolism > iron-sulfur cluster assembly machinery > plastidial SUF system > assembly phase > SUF-BCD scaffold complex > component SUF-D (1)
